Streptomycin biosynthesis - Acinetobacter towneri
KEGG pathway atg00521
Organism: Acinetobacter towneri (Prokaryotes > Bacteria > other Gammaproteobacteria > Acinetobacter)
Derived from the reference map by orthology, which does not show that the pathway is active here.
Class: Metabolism > Biosynthesis of other secondary metabolites

Streptomycin is an aminocyclitol-aminoglycoside antibiotic produced by Streptomyces griseus. Streptomycin consists of aminocyclitol (streptidine), 6-deoxyhexose (streptose), and N-methyl-L-glucosamine moieties, which are formed by independent biosynthetic pathways. All of the moieties are derived from D-glucose. The streptidine moiety is synthesized via myo-inositol, which is then oxidized at C-1 and transaminated to give scyllo-inosamine. After phosphorylation, the compound is transamidinated by arginine. The same procedure is repeated at the C-3 position. The streptose moiety is made from D-glucose via a dTDP-glucose pathway. The exact biosynthetic route for the N-methyl-L-glucosamine moiety is unknown, though the biosynthetic gene cluster have been proposed.

dTDP-L-Rha biosynthesis, Glc-1P => dTDP-L-Rha (module M00793, partly present)
1) D-Glucose 1-phosphate => dTDP-glucose. dTTP + D-Glucose 1-phosphate <=> Diphosphate + dTDP-glucose (R02328, EC 2.7.7.24). Catalysed by glucose-1-phosphate thymidylyltransferase: rfbA (J4G44_00265).
2) dTDP-glucose => dTDP-4-oxo-6-deoxy-D-glucose. dTDP-glucose <=> dTDP-4-oxo-6-deoxy-D-glucose + H2O (R06513, EC 4.2.1.46). Catalysed by dTDP-glucose 4,6-dehydratase: rfbB (J4G44_00270).
3) dTDP-4-oxo-6-deoxy-D-glucose => dTDP-4-dehydro-beta-L-rhamnose. Reaction R06514. No gene is listed for this step.
4) dTDP-4-dehydro-beta-L-rhamnose => dTDP-L-rhamnose. Reaction R02777. No gene is listed for this step.

Further reactions
  D-Glucose 1-phosphate <=> D-Glucose 6-phosphate (R08639, EC 5.4.2.2). Catalysed by phosphomannomutase / phosphoglucomutase: J4G44_12005.
  1D-myo-Inositol 3-phosphate => myo-Inositol. 1D-myo-Inositol 3-phosphate + H2O <=> myo-Inositol + Orthophosphate (R01187, EC 3.1.3.25). Catalysed by myo-inositol-1(or 4)-monophosphatase: J4G44_01100.

Compounds on the reference map, across all species
D-Glucose; D-Glucose 6-phosphate; D-Glucose 1-phosphate; myo-Inositol; Streptomycin; dTDP-4-dehydro-beta-L-rhamnose; 2,4,6/3,5-Pentahydroxycyclohexanone; dTDP-glucose; Streptidine 6-phosphate; Streptomycin 6-phosphate; 1-Amino-1-deoxy-scyllo-inositol; Dihydrostreptomycin 6-phosphate; 1-Amino-1-deoxy-scyllo-inositol 4-phosphate; 1-Guanidino-1-deoxy-scyllo-inositol 4-phosphate; 1D-1-Guanidino-3-amino-1,3-dideoxy-scyllo-inositol; dTDP-L-rhamnose; dTDP-L-dihydrostreptose; 1D-myo-Inositol 3-phosphate; 1-Guanidino-1-deoxy-scyllo-inositol; 1D-1-Guanidino-1-deoxy-3-dehydro-scyllo-inositol; O-(1->4)-alpha-L-Dihydrostreptosyl-streptidine 6-phosphate; NDP-N-methyl-L-glucosamine; N1-Amidinostreptamine 6-phosphate; dTDP-4-oxo-6-deoxy-D-glucose

Related pathways
  Polyketide sugar unit biosynthesis
